Biosynthesis of various plant secondary metabolites - Cupriavidus taiwanensis
KEGG pathway cti00999
Organism: Cupriavidus taiwanensis (Prokaryotes > Bacteria > Betaproteobacteria > Cupriavidus)
Derived from the reference map by orthology, which does not show that the pathway is active here.
Class: Metabolism > Biosynthesis of other secondary metabolites

Reactions
  L-Methionine => S-Adenosyl-L-methionine. Orthophosphate + Diphosphate + S-Adenosyl-L-methionine <=> ATP + L-Methionine + H2O (R00177, EC 2.5.1.6). Catalysed by S-adenosylmethionine synthetase: metK (RALTA_A0174).
  3-Dehydroshikimate => 3,5-Dehydroshikimate. 3-Dehydroshikimate + NADP+ <=> 3,5-Dehydroshikimate + NADPH + H+ (R12885, EC 1.1.1.25). Catalysed by shikimate dehydrogenase: aroE (RALTA_A2636).
